Tricarboxylic acid cycle in Loigolactobacillus rennini DSM 20253

Class: Carbohydrate metabolism. Proteins placed by automatic annotation (unreviewed entries).

Sub-pathway: (S)-malate from fumarate
Step 1 of 1: fumarate hydratase (EC 4.2.1.2). Genes: fumC (FC24_GL001447, A0A0R2DBY6)
  (S)-malate = fumarate + H2O [RHEA:12460]
